KDO(2)-lipid A biosynthesis in Trinickia dinghuensis

Class: Glycolipid biosynthesis. Proteins placed by automatic annotation (unreviewed entries).

Other members. Genes: acpP (DWV00_20875, A0A3D8JW57)
